Abscisate biosynthesis in Rhamnella rubrinervis

Class: Plant hormone biosynthesis. Proteins placed by automatic annotation (unreviewed entries).

Member: zeaxanthin epoxidase (EC 1.14.15.21). Genes: FNV43_RR17234 (A0A8K0E388)
  all-trans-zeaxanthin + 4 reduced [2Fe-2S]-[ferredoxin] + 2 O2 + 4 H(+) = all-trans-violaxanthin + 4 oxidized [2Fe-2S]-[ferredoxin] + 2 H2O [RHEA:32443]
